A KEGG organism pathway
Organism: Akkermansia biwaensis (Prokaryotes > Bacteria > Verrucomicrobiota > Akkermansia)
The steps and any description are KEGG's general ones. This genome's genes are matched to them by orthology.

Genes:
sigA (Abiwalacus_01150): RNA polymerase sigma factor SigA [K03086]
rpoN (Abiwalacus_00200): RNA polymerase sigma-54 factor [K03092]

This pathway is Flagellar assembly - Akkermansia biwaensis.
KEGG pathway abiw02040
Class: Cellular Processes > Cell motility
